MapMan bin: Redox homeostasis > thiol-based redox regulation > peroxiredoxin activities
Species: Oryza sativa Kitaake
Database: MapMan bin assignment (PLAZA 5.0)
Identifier: 10.4.2
Parent bin: Redox homeostasis > thiol-based redox regulation
Child terms with annotated genes: Redox homeostasis > thiol-based redox regulation > peroxiredoxin activities > typical 2-Cys peroxiredoxin (2-CysPrx) (2); Redox homeostasis > thiol-based redox regulation > peroxiredoxin activities > atypical 2-Cys peroxiredoxin (PrxQ) (1); Redox homeostasis > thiol-based redox regulation > peroxiredoxin activities > 1-Cys peroxiredoxin (1-CysPrx) (2); Redox homeostasis > thiol-based redox regulation > peroxiredoxin activities > type-2 peroxiredoxin (PrxII) (4)

Redox homeostasis > thiol-based redox regulation > peroxiredoxin activities > typical 2-Cys peroxiredoxin (2-CysPrx) (2):
- OsKitaake04g123000
- OsKitaake02g197700

Redox homeostasis > thiol-based redox regulation > peroxiredoxin activities > atypical 2-Cys peroxiredoxin (PrxQ) (1):
- OsKitaake06g067300

Redox homeostasis > thiol-based redox regulation > peroxiredoxin activities > 1-Cys peroxiredoxin (1-CysPrx) (2):
- OsKitaake07g245000
- OsKitaake07g245100

Redox homeostasis > thiol-based redox regulation > peroxiredoxin activities > type-2 peroxiredoxin (PrxII) (4):
OsKitaake01g119200, OsKitaake01g277000, OsKitaake02g072200, OsKitaake06g220400
